Pathway: Styrene degradation - Paenibacillus riograndensis
KEGG pathway pri00643
Organism: Paenibacillus riograndensis (Prokaryotes > Bacteria > Bacilli > Paenibacillus)
Derived from the reference map by orthology, which does not show that the pathway is active here.
Class: Metabolism > Xenobiotics biodegradation and metabolism

[Reactions]
- Acrylamide => Acrylic acid. Acrylic acid + Ammonia <=> Acrylamide + H2O (R05551, EC 3.5.1.4). Catalysed by amidase: PRIO_1084.
- 3-Vinylcatechol => 2-Hydroxy-6-oxoocta-2,4,7-trienoate. 3-Vinylcatechol + Oxygen <=> 2-Hydroxy-6-oxoocta-2,4,7-trienoate (R05404, EC 1.13.11.2). Catalysed by catechol 2,3-dioxygenase: catE (PRIO_2800).
- 2-Phenylacetamide => Phenylacetic acid. 2-Phenylacetamide + H2O <=> Phenylacetic acid + Ammonia (R02540, EC 3.5.1.4). Catalysed by amidase: PRIO_1084.
